A KEGG organism pathway
Organism: Sinorhizobium terangae (Prokaryotes > Bacteria > Alphaproteobacteria > Sinorhizobium)
The steps and any description are KEGG's general ones. This genome's genes are matched to them by orthology.

[Reactions]
* 1-Acyl-sn-glycerol 3-phosphate => Phosphatidate. Phosphatidate + CoA <=> 1-Acyl-sn-glycerol 3-phosphate + Acyl-CoA (R02241, EC 2.3.1.51). Catalysed by 1-acyl-sn-glycerol-3-phosphate acyltransferase: QA637_13490.
* UDP-glucose => UDP-6-sulfoquinovose. UDP-glucose + Sulfite <=> UDP-6-sulfoquinovose + H2O (R05775, EC 3.13.1.1). Catalysed by UDP-sulfoquinovose synthase: QA637_13900.
* Glycerol => sn-Glycerol 3-phosphate. ATP + Glycerol <=> ADP + sn-Glycerol 3-phosphate (R00847, EC 2.7.1.30). Catalysed by glycerol kinase: glpK (QA637_12090).
* Acyl phosphate + sn-Glycerol 3-phosphate => 1-Acyl-sn-glycerol 3-phosphate. Acyl phosphate + sn-Glycerol 3-phosphate <=> 1-Acyl-sn-glycerol 3-phosphate + Orthophosphate (R12241, EC 2.3.1.275). Catalysed by acyl phosphate:glycerol-3-phosphate acyltransferase: plsY (QA637_04670).
* 1,2-Diacyl-sn-glycerol => Phosphatidate. ATP + 1,2-Diacyl-sn-glycerol <=> ADP + Phosphatidate (R02240, EC 2.7.1.107). Catalysed by diacylglycerol kinase (ATP): QA637_08000.
* Digalactosyl-diacylglycerol => 1,2-Diacyl-3-beta-D-galactosyl-sn-glycerol. Digalactosyl-diacylglycerol + H2O <=> 1,2-Diacyl-3-beta-D-galactosyl-sn-glycerol + D-Galactose (R04470, EC 3.2.1.22). Catalysed by alpha-galactosidase: QA637_19695, QA637_19720.
* Glycerone => Glycerone phosphate. Phosphoenolpyruvate + Glycerone <=> Pyruvate + Glycerone phosphate (R01012, EC 2.7.1.121). Catalysed by phosphoenolpyruvate---glycerone phosphotransferase subunit DhaK: QA637_19635, dhaK (QA637_21740); phosphoenolpyruvate---glycerone phosphotransferase subunit DhaL: QA637_19640, dhaL (QA637_21715); phosphoenolpyruvate---glycerone phosphotransferase subunit DhaM: dhaM (QA637_21720).
* D-Glyceraldehyde <=> D-Glycerate. D-Glyceraldehyde + NAD+ + H2O <=> D-Glycerate + NADH + H+ (R01752, EC 1.2.1.3). Catalysed by aldehyde dehydrogenase (NAD+): QA637_12895, QA637_24710, QA637_25485.
* D-Glycerate => 2-Phospho-D-glycerate. D-Glycerate + ATP <=> 2-Phospho-D-glycerate + ADP (R08572, EC 2.7.1.165). Catalysed by glycerate 2-kinase: QA637_16460, QA637_24780.
* Glycerol <=> D-Glyceraldehyde. Glycerol + NADP+ <=> D-Glyceraldehyde + NADPH + H+ (R01041, EC 1.1.1.2). Catalysed by alcohol dehydrogenase (NADP+): QA637_13645.
* Acyl-[acyl-carrier protein] => Acyl phosphate. Acyl-[acyl-carrier protein] + Orthophosphate <=> Acyl phosphate + Acyl-carrier protein (R12240, EC 2.3.1.274). Catalysed by phosphate acyltransferase: plsX (QA637_04245).

Name of this pathway: Glycerolipid metabolism - Sinorhizobium terangae
KEGG pathway steg00561
Class: Metabolism > Lipid metabolism
